Pyruvate fermentation to lactate in Stomoxys calcitrans

Class: Fermentation. Proteins placed by automatic annotation (unreviewed entries).

Sub-pathway: (S)-lactate from pyruvate
Step 1 of 1: L-lactate dehydrogenase (EC 1.1.1.27). Genes: 106091893 (A0A1I8PL33)
  (S)-lactate + NAD(+) = pyruvate + NADH + H(+) [RHEA:23444]
